L-arginine biosynthesis in Atta cephalotes

Class: Amino-acid biosynthesis. Proteins placed by automatic annotation (unreviewed entries).

Other members. Genes: LOC105622480 (A0A158NP30)
